A KEGG organism pathway
Organism: Polymorphum gilvum (Prokaryotes > Bacteria > Alphaproteobacteria > Polymorphum)
Derived from the reference map by orthology, which does not show that the pathway is active here.

## Reaction sequence 1
1. L-Aspartate => Iminoaspartate. L-Aspartate + Oxygen <=> Iminoaspartate + Hydrogen peroxide (R00481, EC 1.4.3.16). Catalysed by L-aspartate oxidase: SL003B_3338. Alternatively: L-Aspartate + NAD+ <=> Iminoaspartate + NADH + H+ (R07410, EC 1.4.1.21). Catalysed by aspartate dehydrogenase: SL003B_1871. Alternatively: L-Aspartate + NADP+ <=> Iminoaspartate + NADPH + H+ (R07407, EC 1.4.1.21). Catalysed by aspartate dehydrogenase: SL003B_1871.
2. Iminoaspartate => Quinolinate. Quinolinate + 2 H2O + Orthophosphate <=> Iminoaspartate + Glycerone phosphate (R04292, EC 2.5.1.72). Catalysed by quinolinate synthase: SL003B_3337.
3. Quinolinate => Nicotinate D-ribonucleotide. Nicotinate D-ribonucleotide + Diphosphate + CO2 <=> Quinolinate + 5-Phospho-alpha-D-ribose 1-diphosphate (R03348, EC 2.4.2.19). Catalysed by nicotinate-nucleotide pyrophosphorylase (carboxylating): SL003B_3339.
4. Nicotinate D-ribonucleotide <=> Deamino-NAD+. ATP + Nicotinate D-ribonucleotide <=> Diphosphate + Deamino-NAD+ (R03005, EC 2.7.7.18). Catalysed by nicotinate-nucleotide adenylyltransferase: nadD (SL003B_4151).
5. Deamino-NAD+ => NAD+. ATP + Deamino-NAD+ + Ammonia <=> AMP + Diphosphate + NAD+ (R00189, EC 6.3.1.5). Catalysed by NAD+ synthase: SL003B_2748.

## Further reactions
* Succinate semialdehyde => Succinate. Succinate semialdehyde + NAD+ + H2O <=> Succinate + NADH + H+ (R00713, EC 1.2.1.16). Catalysed by succinate-semialdehyde dehydrogenase / glutarate-semialdehyde dehydrogenase: SL003B_2799, SL003B_1037, gabD1 (SL003B_0719).
* Succinate semialdehyde => Succinate. Succinate semialdehyde + NADP+ + H2O <=> Succinate + NADPH + H+ (R00714, EC 1.2.1.16, 1.2.1.79). Catalysed by succinate-semialdehyde dehydrogenase / glutarate-semialdehyde dehydrogenase: SL003B_2799, SL003B_1037, gabD1.
* Nicotinate D-ribonucleotide => Nicotinate D-ribonucleoside. Nicotinate D-ribonucleotide + H2O <=> Nicotinate D-ribonucleoside + Orthophosphate (R03346, EC 3.1.3.5). Catalysed by 5'/3'-nucleotidase: surE (SL003B_2199); 5'-nucleotidase / UDP-sugar diphosphatase: SL003B_3098.
* Nicotinate D-ribonucleoside <=> Nicotinate. Nicotinate D-ribonucleoside + Orthophosphate <=> Nicotinate + alpha-D-Ribose 1-phosphate + H+ (R02295, EC 2.4.2.1). Catalysed by purine-nucleoside phosphorylase: SL003B_3687.
* Deamino-NAD+ => Nicotinate D-ribonucleotide. Deamino-NAD+ + H2O <=> AMP + Nicotinate D-ribonucleotide (R03004, EC 3.6.1.22, 3.6.1.9). Catalysed by NAD+ diphosphatase: SL003B_4283; nucleoside triphosphate diphosphatase: mazG (SL003B_2297).
* NAD+ => Nicotinamide D-ribonucleotide. NAD+ + H2O <=> AMP + Nicotinamide D-ribonucleotide (R00103, EC 3.6.1.22, 3.6.1.9). Catalysed by NAD+ diphosphatase: SL003B_4283; nucleoside triphosphate diphosphatase: mazG.
* Nicotinamide D-ribonucleotide <=> NAD+. ATP + Nicotinamide D-ribonucleotide <=> Diphosphate + NAD+ (R00137, EC 2.7.7.18). Catalysed by nicotinate-nucleotide adenylyltransferase: nadD.
* NAD+ => NADP+. ATP + NAD+ <=> ADP + NADP+ (R00104, EC 2.7.1.23). Catalysed by NAD+ kinase: SL003B_1653.
* NAD+ => Nicotinamide. NAD+ + Histone N6-acetyl-L-lysine + H2O <=> Nicotinamide + Histone-L-lysine + O-Acetyl-ADP-ribose + H+ (R10633, EC 2.3.1.286). Catalysed by NAD-dependent protein deacetylase/lipoamidase: SL003B_1983.
* NAD+ => Nicotinamide. NAD+ + Protein N6-acetyl-L-lysine + H2O <=> Nicotinamide + Protein lysine + O-Acetyl-ADP-ribose + H+ (R10634, EC 2.3.1.286). Catalysed by NAD-dependent protein deacetylase/lipoamidase: SL003B_1983.
* NAD+ <=> NADP+. NADPH + NAD+ + H+ <=> NADP+ + NADH + H+ (R13176, EC 7.1.1.1). Catalysed by proton-translocating NAD(P)+ transhydrogenase subunit alpha: pntA (SL003B_0587); proton-translocating NAD(P)+ transhydrogenase subunit beta: pntB (SL003B_0589).
* Nicotinamide D-ribonucleotide => Nicotinate D-ribonucleotide. Nicotinamide D-ribonucleotide + H2O <=> Nicotinate D-ribonucleotide + Ammonia (R02322, EC 3.5.1.42). Catalysed by nicotinamide-nucleotide amidase: SL003B_2311.
* Nicotinamide D-ribonucleotide => Nicotinamide-beta-riboside. Nicotinamide D-ribonucleotide + H2O <=> Nicotinamide-beta-riboside + Orthophosphate (R02323, EC 3.1.3.5). Catalysed by 5'/3'-nucleotidase: surE; 5'-nucleotidase / UDP-sugar diphosphatase: SL003B_3098.
* Nicotinamide-beta-riboside <=> Nicotinamide. Nicotinamide-beta-riboside + Orthophosphate <=> Nicotinamide + alpha-D-Ribose 1-phosphate (R02294, EC 2.4.2.1). Catalysed by purine-nucleoside phosphorylase: SL003B_3687.

This pathway is Nicotinate and nicotinamide metabolism - Polymorphum gilvum.
KEGG pathway pgv00760
Class: Metabolism > Metabolism of cofactors and vitamins

## Modules complete in this genome
* NAD biosynthesis, aspartate => quinolinate => NAD (M00115)
